D-alanine biosynthesis in Trueperella bialowiezensis

Class: Amino-acid biosynthesis. Proteins placed by automatic annotation (unreviewed entries).

Sub-pathway: D-alanine from L-alanine
Step 1 of 1: alanine racemase (EC 5.1.1.1). Genes: alr (NCTC13354_00500, A0A3S4UY81)
  L-alanine = D-alanine [RHEA:20249]
